EMBL GEMs Anoxybacillus tepidamans PS2, a genome-scale metabolic model of Anoxybacillus tepidamans PS2: subsystems with one or two reactions
The model file names no subsystems; reactions are grouped by the subsystem or pathway that their identifiers have in BiGG, VMH, KEGG or MetaCyc, so a group may be only a fragment of its pathway.

Ubiquinone and other terpenoid-quinone biosynthesis
- 2-Oxoglutarate + H+ + Isochorismate => 2-Succinyl-6-hydroxy-2,4-cyclohexadiene-1-carboxylate + CO2 + Pyruvate in the cytosol. 2 succinyl 6 hydroxy 2 4 cyclohexadiene 1 carboxylate synthase (EC 2.2.1.9, 2.5.1.64, 4.1.1.71), encoded by WP_027410480.1.

Benzoate degradation
- CoA + 3-Oxoadipyl-CoA => Acetyl-CoA + Succinyl-CoA in the cytosol. 3-oxoadipyl-CoA thiolase (EC 2.3.1.174), encoded by WP_027409082.1.

Urea cycle and metabolism of amino groups
- 4-Aminobutanal + H2O + NADP+ => 4-Aminobutanoate + 2 H+ + NADPH in the cytosol. 4-Aminobutyraldehyde:NAD+ oxidoreductase (EC 1.2.1.3), encoded by WP_027409219.1.

Tyrosine metabolism
- 5-Carboxymethyl-2-hydroxymuconate => 5-Carboxy-2-oxohept-3-enedioate in the cytosol. 5 carboxymethyl 2 hydroxymuconate delta isomerase (EC 5.3.3.10), no gene assigned.
- 2-Hydroxyhepta-2-4-dienedioate <=> 2-Oxohept-3-ene-1,7-dioate in the cytosol. 2-hydroxyhepta-2,4-diene-1,7-dioate isomerase, encoded by WP_027409067.1.

Vitamins & Cofactor Biosynthesis
- Acyl carrier protein + H2O => Apoprotein + H+ + Pantetheine 4'-phosphate in the cytosol. [acyl-carrier-protein] phosphodiesterase (EC 3.1.4.14), encoded by WP_027408461.1.

Vitamins and Cofactor Biosynthesis
- CoA + H2O => 2 H+ + Pantetheine 4'-phosphate + Adenosine 3',5'-bisphosphate in the cytosol. Acyl Carrier Protein Synthase (EC 3.6.1.-), encoded by WP_027410516.1.
- D-4'-Phosphopantothenate + CTP + L-Cysteine => N-((R)-4-Phosphopantothenoyl)-L-cysteine + CDP + H+ + Phosphate in the cytosol. Phosphopantothenate-cysteine ligase (EC 6.3.2.5), encoded by WP_027408187.1.

Propanoate metabolism
- ATP + CoA + Propionate (n-C3:0) => AMP + Propanoyl-CoA + Diphosphate in the cytosol. Acetyl-CoA synthase (propionate) (EC 6.2.1.17), encoded by WP_027409111.1 or WP_027409630.1.
- ATP + Bicarbonate + Propanoyl-CoA => ADP + H+ + (S)-Methylmalonyl-CoA + Phosphate in the cytosol. Propionyl-CoA carboxylase (EC 6.4.1.3), encoded by WP_027407710.1 or WP_027410430.1 or (WP_027407710.1 and WP_027410433.1).

Alternate Carbon, Butanediol Metabolism
- CoA + NAD+ + R Acetoin => Acetaldehyde + Acetyl-CoA + H+ + NADH in the cytosol. Acetoin dehydrogenase, encoded by WP_027409627.1 and WP_027409628.1 and WP_027409629.1.

Pyruvate Met
- Acetyl phosphate + H2O => Acetate + H+ + Phosphate in the cytosol. Acylphosphatase (2) (EC 3.6.1.7), encoded by WP_027410744.1.

Purine metabolism (De novo)
- 5-amino-1-(5-phospho-D-ribosyl)imidazole + ATP + CO2 + H2O => 5-amino-1-(5-phospho-D-ribosyl)imidazole-4-carboxylate + ADP + 2 H+ + Phosphate in the cytosol. Phosphoribosylaminoimidazole carboxylase  ATP dependent, encoded by WP_027410385.1 and WP_084279256.1.

Redox Metabolism
- Formaldehyde + H2O + NAD+ => Formate + 2 H+ + NADH in the cytosol. Aldehyde dehydrogenase  formaldehyde  NAD (EC 1.2.1.46), encoded by WP_027409080.1.

Tryptophan metabolism
- H2O + NAD+ + Indole 3 acetaldehyde => 2 H+ + NADH + Indole 3 acetate in the cytosol. Aldehyde dehydrogenase (indole-3-acetaldehyde, NAD) (EC 1.2.1.3), encoded by WP_027409160.1.
- 2-Oxoglutarate + L-Tryptophan <=> L-Glutamate + Indolepyruvate in the cytosol. Tryptophan transaminase (EC 2.6.1.27), encoded by WP_027408841.1.

Ubiquinone Biosynthesis
- 2-Demethylmenaquinone 8 + S-Adenosyl-L-methionine + H+ => S-Adenosyl-L-homocysteine + Menaquinol 8 in the cytosol. S-adenosylmethione:2-demthylmenaquinone methyltransferase (menaquinone 8), encoded by WP_027410575.1.

Alternate Carbon and Nitrogen source, Amines and Polyamines Metabolism
- Betaine aldehyde + H2O + NADP+ => Glycine betaine + 2 H+ + NADPH in the cytosol. Betaine-aldehyde dehydrogenase (EC 1.2.1.8), encoded by WP_027409080.1.
- H2O + Choline sulfate => Choline + H+ + Sulfate in the cytosol. CHOLINE-SULFATASE-RXN (EC 3.1.6.6), encoded by WP_027409245.1.

Other Amino Acid Metabolism
- Choline + NAD+ => Betaine aldehyde + H+ + NADH in the cytosol. Choline dehydrogenase (EC 1.1.1.1), no gene assigned.
- D-Alanine + H2O + O2 => Hydrogen peroxide + Ammonium + Pyruvate in the cytosol. D amino acid oxidase (EC 1.4.3.3), encoded by WP_027409878.1.

Secondary transporters
- 2-Dehydro-3-deoxy-D-gluconate [extracellular space] + H+ [extracellular space] <=> 2-Dehydro-3-deoxy-D-gluconate [cytosol] + H+ [cytosol]. 2-dehydro-3-deoxy-D-gluconate transport via proton symport, reversible, no gene assigned.

Folate biosynthesis
- Dihydroneopterin => Glycolaldehyde + 2 Amino 4 hydroxy 6 hydroxymethyl 7 8 dihydropteridine in the cytosol. Dihydroneopterin aldolase, encoded by WP_027410158.1.

Riboflavin metabolism
- GTP + 3 H2O => Formate + 2 H+ + Diphosphate + 2 5 Diamino 6 hydroxy 4 5 phosphoribosylamino pyrimidine in the cytosol. GTP cyclohydrolase II, encoded by WP_027407654.1.
- H+ + H2O + 2 5 Diamino 6 hydroxy 4 5 phosphoribosylamino pyrimidine => 5-Amino-6-(5'-phosphoribosylamino)uracil + Ammonium in the cytosol. Diaminohydroxyphosphoribosylaminopyrimidine deaminase, encoded by WP_027407656.1.

Pyrimidine catabolism
- 5,6-dihydrouracil + NADP+ <=> H+ + NADPH + Uracil in the cytosol. Dihydrouracil dehydrogenase (NADP) (EC 1.3.1.2), encoded by WP_027409694.1.

Energy Metabolism
- FADH2 + Menaquinone 8 => FAD + Menaquinol 8 in the cytosol. Menaquinone:FAD oxidoreductase, encoded by WP_027408056.1 and WP_027409052.1 and WP_027409053.1.
- FADH2 + 2 NAD+ + Ferredoxin (reduced form 4:2) <=> FAD + 2 NADH + Ferredoxin (oxidized form 4:2) in the cytosol. NAD:FAD oxidoreductase, encoded by WP_027409052.1 and WP_027409053.1.

Fatty Acid Metabolism
- Dodecanoate (n-C12:0) + 3 H+ + Malonyl-CoA + 2 NADPH => CO2 + CoA + H2O + 2 NADP+ + Tetradecanoate (n-C14:0) in the cytosol. Fatty acid synthase  n C140 (EC 2.3.1.85), no gene assigned.
- 4 H+ + Malonyl-CoA + 3 NADPH + O2 + Tetradecanoate (n-C14:0) => CO2 + CoA + 3 H2O + Hexadecenoate (n-C16:1) + 3 NADP+ in the cytosol. Fatty acid synthase  n C161, no gene assigned.

Fructose and mannose metabolism
- D-Fructose 1-phosphate <=> Dihydroxyacetone phosphate + D-Glyceraldehyde in the cytosol. D Fructose 1 phosphate D glyceraldehyde 3 phosphate lyase (EC 4.1.2.13), encoded by WP_027408045.1.
- GTP + H+ + D-Mannose 1-phosphate => GDP-D-mannose + Diphosphate in the cytosol. Mannose 1 phosphate guanylyltransferase (EC 2.7.7.13), encoded by WP_027407802.1.

Methane metabolism
- Formate + NAD+ => CO2 + NADH in the cytosol. Formate dehydrogenase (EC 1.2.1.2), encoded by (WP_027409136.1 and WP_035098464.1) or (WP_027409366.1 and WP_035098464.1).

Wood Ljungadhl Pathway
- CO2 + H+ + Ferredoxin (reduced form 4:2) => Formate + Ferredoxin (oxidized form 4:2) in the cytosol. Formate Dehydrogenase(Ferredoxin dependent), encoded by WP_027409136.1.

Photosynthesis
- H+ + NADP+ + 2 Reduced ferredoxin <=> NADPH + 2 Oxidized ferredoxin in the cytosol. Ferredoxin---NADP+ reductase (EC 1.18.1.2), no gene assigned.

Respiratory chain
- NADP+ + Reduced ferredoxin <=> H+ + NADPH + Oxidized ferredoxin in the cytosol. FRDO (EC 1.18.1.2), no gene assigned.

One carbon pool by folate
- 5,6,7,8-Tetrahydrofolate + S Aminomethyldihydrolipoylprotein => 5,10-Methylenetetrahydrofolate + Ammonium + Dihydrolipolprotein in the cytosol. Glycine cleavage complex (EC 2.1.2.10), encoded by WP_027407774.1 or (WP_027407774.1 and WP_027410047.1).

Glyoxylate and dicarboxylate metabolism
- Glycine + H2O + O2 => Glyoxylate + Hydrogen peroxide + Ammonium in the cytosol. Glycine oxidase (EC 1.4.3.19, 1.4.3.3), encoded by WP_027409878.1.
- Glyoxylate + H2O + NAD+ => 2 H+ + NADH + Oxalate in the cytosol. Glyoxylate oxidase, encoded by WP_027409080.1 or WP_027409219.1.

Glutathione metabolism
- 2 Reduced glutathione + Hydrogen peroxide => Oxidized glutathione + 2 H2O in the cytosol. Glutathione peridoxase (EC 1.11.1.9), encoded by WP_027409783.1 or WP_027409852.1.

Terpenoid backbone biosynthesis
- Hydroxymethylglutaryl CoA => Acetoacetate + Acetyl-CoA in the cytosol. Hydroxymethylglutaryl-CoA lyase (EC 4.1.3.4), encoded by WP_027410432.1.

Starch and sucrose metabolism
- H2O + Maltose => 2 D-Glucose in the cytosol. Alpha glucosidase (EC 3.2.1.20), encoded by WP_027409821.1 or WP_027409870.1.

Inositol phosphate metabolism
- D-Glucose 6-phosphate => 1D-myo-Inositol 1-phosphate in the cytosol. Myo Inositol 1 phosphate synthase (EC 5.5.1.4), no gene assigned.

1 2 Propanediol Catabolism
- CoA + NAD+ + Propanal <=> H+ + NADH + Propanoyl-CoA in the cytosol. Methylmalonate-semialdehyde dehydrogenase (propanol) (EC 1.2.1.87), encoded by WP_027409699.1.

Inositol Metabolism
- CoA + Malonate semialdehyde + NAD+ => Acetyl-CoA + CO2 + NADH in the cytosol. Methylmalonate-semialdehyde dehydrogenase (malonic semialdehyde) (EC 1.2.1.27), encoded by WP_027409699.1.

Other
- H+ + Ammonia <=> Ammonium in the cytosol. Ammomnium proton dissociation, spontaneous (no gene).

Biomass and maintenance functions
- ATP + H2O => ADP + H+ + Phosphate in the cytosol. Nucleoside-triphosphatase (ATP) (EC 3.6.4.9), encoded by WP_027407854.1 or WP_027408179.1 or WP_027410150.1.
- ATP + H2O => ADP + H+ + Phosphate in the cytosol. ATP maintenance requirement (EC 3.6.1.15, 3.6.1.3, 3.6.1.5), spontaneous (no gene).

Respiration
- ATP + Diphosphate => ADP + Inorganic triphosphate in the cytosol. Polyphosphate kinase, encoded by WP_027408313.1.

Starch metabolism
- 399 H2O + Pullulan (n=1200 repeat units, alpha-1,4 and alph-1,6 bounds) => 400 Maltotriose in the extracellular space. Pullulane hydrolysis by alpha-1,6 pullulanase and ?, encoded by WP_027409606.1.

ATP-driven transport
- ATP [cytosol] + H2O [cytosol] + Raffinose [extracellular space] => ADP [cytosol] + H+ [cytosol] + Phosphate [cytosol] + Raffinose [cytosol]. Raffinose transport via ABC system (import), no gene assigned.

Raffinose Metabolism
- H2O + Raffinose => D-Fructose + Melibiose in the cytosol. Raffinose hydrolyzing enzyme (EC 3.2.1.26), encoded by WP_027408642.1 or WP_027409456.1.

Alternate Carbon source
- H2O + Raffinose => D-Fructose + Melibiose in the periplasm. Raffinose hydrolase (EC 3.2.1.26), encoded by WP_027408642.1 or WP_027409456.1.

Nucleotides
- ATP + H+ + Sulfate => Adenosine 5'-phosphosulfate + Diphosphate in the cytosol. Sulfate adenylyltransferase (EC 2.7.7.4), encoded by WP_027410738.1.

Cofactor Metabolism
- Isochorismate + Succinic semialdehyde => 2-Succinyl-6-hydroxy-2,4-cyclohexadiene-1-carboxylate + Pyruvate in the cytosol. SHCHCS, no gene assigned.

Alanine, aspartate and glutamate metabolism
- Pyruvate + L-Serine <=> L-Alanine + Hydroxypyruvate in the cytosol. Serine-pyruvate aminotransferase (EC 2.6.1.51), no gene assigned.

Oxidoreduction of electron transfer metabolites
- H+ + NADPH + Succinyl-CoA <=> CoA + NADP+ + Succinic semialdehyde in the cytosol. Succinyl-coA reductase (NADPH) (EC 1.2.1.76), no gene assigned.

SUCC transport
- ATP [cytosol] + H2O [cytosol] + Succinate [extracellular space] => ADP [cytosol] + H+ [cytosol] + Phosphate [cytosol] + Succinate [cytosol]. Succinate transport via ABC system, encoded by WP_027410505.1.

Cofactor and Prosthetic Group Metabolism
- Hydrogen peroxide + Reduced thioredoxin => 2 H2O + Oxidized thioredoxin in the cytosol. Hydrogen peroxide reductase (thioredoxin) (EC 1.11.1.16), encoded by (WP_027408297.1 and WP_027408885.1) or (WP_027409530.1 and WP_027410673.1) or (WP_027410050.1 and WP_027410673.1).

Glycine, serine, alanine, and threonine metabolism
- L-Allo-threonine => Acetaldehyde + Glycine in the cytosol. L-allo-Threonine Aldolase (EC 4.1.2.5), encoded by WP_027408853.1.
- L-Threonine => Acetaldehyde + Glycine in the cytosol. Threonine aldolase (EC 4.1.2.5), encoded by WP_027408853.1.

Thiamine metabolism
- H2O + Thiamin => 4-Amino-5-hydroxymethyl-2-methylpyrimidine + 4-Methyl-5-(2-hydroxyethyl)-thiazole + H+ in the cytosol. Thiaminase (EC 3.5.99.2), encoded by WP_027409874.1.

Aminosugar metabolism
- H2O + UDP-N-acetyl-D-glucosamine => N-Acetyl-D-mannosamine + H+ + UDP in the cytosol. UDP-N-acetyl-D-glucosamine 2-epimerase (Hydrolysis) (EC 5.1.3.7), encoded by WP_027409262.1.